Sulfur metabolism in Leucobacter chromiiresistens JG 31
Subsystem of EMBL GEMs Leucobacter chromiiresistens JG 31, a genome-scale metabolic model of Leucobacter chromiiresistens JG 31. It holds 6 reactions and 3 genes.
The model file names no subsystems; reactions are grouped by the subsystem or pathway that their identifiers have in BiGG, VMH, KEGG or MetaCyc, so a group may be only a fragment of its pathway.

1. Adenosine 5'-phosphosulfate reductase;, EC 1.8.4.10
   Adenosine 5'-phosphosulfate + Reduced thioredoxin -> AMP + 2 H+ + Sulfite + Oxidized thioredoxin  (cytosol)

2. Thiosulfate Reductase, EC 2.8.1.3
   2 Reduced glutathione + Thiosulfate <-> Oxidized glutathione + Hydrogen sulfide + Sulfite  (cytosol)

3. FMNH2 dependent monooxygenase
   Reduced FMN + O2 + Taurine -> Aminoacetaldehyde + FMN + H+ + H2O + Sulfite  (cytosol)

4. Aminoacetaldehyde oxidation
   Aminoacetaldehyde + H2O + Nicotinamide adenine dinucleotide -> Glycine + 2 H+ + Nicotinamide adenine dinucleotide - reduced  (cytosol)
   Genes: WP_010157403.1

5. MSHAMID
   H2O + Bimane conjugated mycothiol (mtb) -> 1D-myo-inositol 2-deoxy-D-glucopyranoside + Acetyl-cystine-bimane  (cytosol)
   Genes: WP_010154883.1

6. Mycothiol synthase
   Acetyl-CoA + Cys-1D-myo-inositol 2-deoxy-D-glucopyranoside -> Coenzyme A + Mycothiol (reduced)  (cytosol)
   Genes: WP_010156275.1